EMBL GEMs Dechloromonas aromatica RCB: Amino Acid Metabolism
Organism: Dechloromonas aromatica RCB
3 reactions and 4 genes.
The model file names no subsystems; reactions are grouped by the subsystem or pathway that their identifiers have in BiGG, VMH, KEGG or MetaCyc, so a group may be only a fragment of its pathway.

reaction | equation | compartment | EC | gene rule | PMID
ALAD_L: L-alanine dehydrogenase | L-Alanine + H2O + NAD+ -> H+ + NADH + Ammonium + Pyruvate | cytosol | 1.4.1.1 | WP_011287887.1 | -
ORNTAC: Ornithine transacetylase | N2-Acetyl-L-ornithine + L-Glutamate <-> N-Acetyl-L-glutamate + Ornithine | cytosol | 2.3.1.35 | WP_011285840.1 or WP_011289212.1 | -
PACCOAL2: Phenylacetate-CoA ligase (hydroxyphenylacetate) | ATP + CoA + 4-Hydroxyphenylacetate -> AMP + Diphosphate + 4 Hydroxyphenylacetyl CoA C29H42N7O18P3S | cytosol | 6.2.1.- | WP_085961237.1 | -

Genes: WP_011287887.1, WP_011285840.1, WP_011289212.1, WP_085961237.1